MapMan bin: Redox homeostasis > tocopherol biosynthesis > phytyl-phosphate kinase (VTE6)
Species: Spirodela polyrhiza
Database: MapMan bin assignment (MapMan store resource 545)
Identifier: 10.6.8
Parent bin: Redox homeostasis > tocopherol biosynthesis

Genes assigned to this bin (1):
- spipo19g0001900
